# Selenocompound metabolism - Scomber scombrus (Atlantic mackerel)
KEGG pathway ssco00450
Organism: Scomber scombrus (Atlantic mackerel) (Eukaryotes > Animals > Fishes > other Teleostei)
The steps and any description are KEGG's general ones. This genome's genes are matched to them by orthology.
Class: Metabolism > Metabolism of other amino acids

## Reactions
L-Selenocysteine => L-Alanine + Hydrogen selenide. L-Selenocysteine + Reduced acceptor <=> Hydrogen selenide + L-Alanine + Acceptor (R03599, EC 4.4.1.16). Catalysed by selenocysteine lyase: scly (133985037).
Hydrogen selenide => Selenophosphoric acid. ATP + Hydrogen selenide + H2O <=> AMP + Selenophosphoric acid + Orthophosphate (R03595, EC 2.7.9.3). Catalysed by selenide, water dikinase: sephs1 (133981695), sephs3 (133987511).
O-Phosphoseryl-tRNA(Sec) + Selenophosphoric acid => L-Selenocysteinyl-tRNA(Sec). O-Phosphoseryl-tRNA(Sec) + Selenophosphoric acid + H2O <=> L-Selenocysteinyl-tRNA(Sec) + 2 Orthophosphate (R08224, EC 2.9.1.2). Catalysed by O-phospho-L-seryl-tRNASec:L-selenocysteinyl-tRNA synthase: sepsecs (134006019).
Selenate => Adenylyl selenate. ATP + Selenate <=> Diphosphate + Adenylyl selenate (R04929, EC 2.7.7.4). Catalysed by 3'-phosphoadenosine 5'-phosphosulfate synthase: 133992360, papss1 (133997719).
Se-Methyl-L-selenocysteine => Methaneselenol. Se-Methyl-L-selenocysteine + H2O <=> Pyruvate + Ammonia + Methaneselenol (R09366, EC 4.4.1.1, 4.4.1.13). Catalysed by kynurenine---oxoglutarate transaminase / cysteine-S-conjugate beta-lyase / glutamine---phenylpyruvate transaminase: 133984897, kyat1 (133994843), 133994844; cystathionine gamma-lyase: 133984665.
Se-Methyl-L-selenocysteine => Methylselenopyruvate. Se-Methyl-L-selenocysteine + 4-Methylthio-2-oxobutanoic acid <=> Methylselenopyruvate + L-Methionine (R09373, EC 2.6.1.-). Catalysed by kynurenine---oxoglutarate transaminase / cysteine-S-conjugate beta-lyase / glutamine---phenylpyruvate transaminase: 133984897, kyat1, 133994844.
L-Selenocystathionine => Selenohomocysteine. L-Selenocystathionine + H2O <=> Selenohomocysteine + Ammonia + Pyruvate (R04941, EC 4.4.1.13). Catalysed by kynurenine---oxoglutarate transaminase / cysteine-S-conjugate beta-lyase / glutamine---phenylpyruvate transaminase: 133984897, kyat1, 133994844.
Selenohomocysteine => L-Selenomethionine. Selenohomocysteine + 5-Methyltetrahydropteroyltri-L-glutamate <=> L-Selenomethionine + Tetrahydropteroyltri-L-glutamate (R09365, EC 2.1.1.13). Catalysed by 5-methyltetrahydrofolate--homocysteine methyltransferase: mtr (134003750).
L-Selenomethionine => Methaneselenol. L-Selenomethionine + H2O <=> Methaneselenol + Ammonia + 2-Oxobutanoate (R04770, EC 4.4.1.1). Catalysed by cystathionine gamma-lyase: 133984665.
L-Selenomethionine => Selenomethionyl-tRNA(Met). ATP + L-Selenomethionine + tRNA(Met) <=> AMP + Diphosphate + Selenomethionyl-tRNA(Met) (R04773, EC 6.1.1.10). Catalysed by methionyl-tRNA synthetase: mars1 (133977530), mars2 (133986243).
Selenite => Hydrogen selenide. Hydrogen selenide + 3 NADP+ + 3 H2O <=> Selenite + 3 NADPH + 5 H+ (R03596, EC 1.8.1.9). Catalysed by thioredoxin reductase (NADPH): txnrd2.2 (133978857), txnrd3 (134004436), 134004758.
L-Seryl-tRNA(Sec) => O-Phosphoseryl-tRNA(Sec). L-Seryl-tRNA(Sec) + ATP <=> O-Phosphoseryl-tRNA(Sec) + ADP (R08223, EC 2.7.1.164). Catalysed by O-phosphoseryl-tRNA(Sec) kinase: 134003275.
Methylselenic acid => Methaneselenol. 2 NADPH + 2 H+ + Methylselenic acid <=> 2 NADP+ + 2 H2O + Methaneselenol (R09372, EC 1.8.1.9). Catalysed by thioredoxin reductase (NADPH): txnrd2.2, txnrd3, 134004758.
